Regulon: Lj0g3v0083039 targets (part 3 of 4)
Species: Lotus japonicus
Database: PlantRegMap
Method: promoter scan with the factor's binding motif, no further support

Genes with the motif in their promoter, continued:
Lj2g3v0010580 Lj2g3v0025920 Lj2g3v0029010 Lj2g3v0039100 Lj2g3v0039110 Lj2g3v0039150 Lj2g3v0039170 Lj2g3v0040560 Lj2g3v0040570 Lj2g3v0044810 Lj2g3v0044820 Lj2g3v0048270 Lj2g3v0062280 Lj2g3v0062620 Lj2g3v0062630 Lj2g3v0063980 Lj2g3v0063990 Lj2g3v0076270 Lj2g3v0077540 Lj2g3v0077690 Lj2g3v0093720 Lj2g3v0094730 Lj2g3v0104750 Lj2g3v0125050 Lj2g3v0125090
Lj2g3v0125120 Lj2g3v0126150 Lj2g3v0126260 Lj2g3v0126270 Lj2g3v0126300 Lj2g3v0136390 Lj2g3v0136400 Lj2g3v0136460 Lj2g3v0146590 Lj2g3v0146600 Lj2g3v0146640 Lj2g3v0156860 Lj2g3v0157000 Lj2g3v0167090 Lj2g3v0190430 Lj2g3v0191680 Lj2g3v0192050 Lj2g3v0195430 Lj2g3v0205660 Lj2g3v0205730 Lj2g3v0205840 Lj2g3v0205850 Lj2g3v0205860 Lj2g3v0227180 Lj2g3v0237270
Lj2g3v0237330 Lj2g3v0265410 Lj2g3v0265420 Lj2g3v0276580 Lj2g3v0276590 Lj2g3v0276630 Lj2g3v0276660 Lj2g3v0276710 Lj2g3v0276780 Lj2g3v0286820 Lj2g3v0286830 Lj2g3v0286910 Lj2g3v0286990 Lj2g3v0298110 Lj2g3v0300180 Lj2g3v0302330 Lj2g3v0343910 Lj2g3v0345040 Lj2g3v0345050 Lj2g3v0345080 Lj2g3v0345130 Lj2g3v0345140 Lj2g3v0360230 Lj2g3v0360370 Lj2g3v0371720
Lj2g3v0371730 Lj2g3v0391930 Lj2g3v0392950 Lj2g3v0402970 Lj2g3v0402980 Lj2g3v0403100 Lj2g3v0415220 Lj2g3v0415300 Lj2g3v0435420 Lj2g3v0435510 Lj2g3v0435560 Lj2g3v0436630 Lj2g3v0438990 Lj2g3v0440390 Lj2g3v0450450 Lj2g3v0462670 Lj2g3v0462700 Lj2g3v0462730 Lj2g3v0462750 Lj2g3v0462760 Lj2g3v0473820 Lj2g3v0473860 Lj2g3v0483890 Lj2g3v0483900 Lj2g3v0487980
Lj2g3v0521160 Lj2g3v0522200 Lj2g3v0523240 Lj2g3v0523280 Lj2g3v0523410 Lj2g3v0533490 Lj2g3v0536760 Lj2g3v0560040 Lj2g3v0561160 Lj2g3v0561180 Lj2g3v0561200 Lj2g3v0571540 Lj2g3v0581800 Lj2g3v0581810 Lj2g3v0592900 Lj2g3v0604220 Lj2g3v0604320 Lj2g3v0604330 Lj2g3v0604400 Lj2g3v0604440 Lj2g3v0609590 Lj2g3v0609630 Lj2g3v0609640 Lj2g3v0609760 Lj2g3v0609810
Lj2g3v0620880 Lj2g3v0621160 Lj2g3v0621170 Lj2g3v0621180 Lj2g3v0621190 Lj2g3v0621260 Lj2g3v0621340 Lj2g3v0621490 Lj2g3v0621600 Lj2g3v0621730 Lj2g3v0631890 Lj2g3v0631900 Lj2g3v0632030 Lj2g3v0632060 Lj2g3v0632260 Lj2g3v0632550 Lj2g3v0632660 Lj2g3v0632690 Lj2g3v0632700 Lj2g3v0634920 Lj2g3v0635200 Lj2g3v0635220 Lj2g3v0635420 Lj2g3v0635510 Lj2g3v0635530
Lj2g3v0635600 Lj2g3v0635610 Lj2g3v0635700 Lj2g3v0635710 Lj2g3v0635760 Lj2g3v0635790 Lj2g3v0636040 Lj2g3v0636130 Lj2g3v0636150 Lj2g3v0636280 Lj2g3v0636340 Lj2g3v0636350 Lj2g3v0636500 Lj2g3v0636600 Lj2g3v0636910 Lj2g3v0636970 Lj2g3v0638030 Lj2g3v0658100 Lj2g3v0658230 Lj2g3v0658240 Lj2g3v0660300 Lj2g3v0661440 Lj2g3v0661450 Lj2g3v0661530 Lj2g3v0661600
Lj2g3v0661610 Lj2g3v0661620 Lj2g3v0661630 Lj2g3v0661640 Lj2g3v0661650 Lj2g3v0661690 Lj2g3v0663760 Lj2g3v0674850 Lj2g3v0677930 Lj2g3v0689040 Lj2g3v0690170 Lj2g3v0690230 Lj2g3v0690300 Lj2g3v0690310 Lj2g3v0694670 Lj2g3v0694710 Lj2g3v0694720 Lj2g3v0704810 Lj2g3v0704880 Lj2g3v0704960 Lj2g3v0704970 Lj2g3v0714990 Lj2g3v0719130 Lj2g3v0739590 Lj2g3v0741730
Lj2g3v0741940 Lj2g3v0742030 Lj2g3v0742040 Lj2g3v0742080 Lj2g3v0743230 Lj2g3v0743240 Lj2g3v0754310 Lj2g3v0766410 Lj2g3v0766500 Lj2g3v0766510 Lj2g3v0766520 Lj2g3v0766600 Lj2g3v0766610 Lj2g3v0776800 Lj2g3v0776820 Lj2g3v0776890 Lj2g3v0777020 Lj2g3v0777030 Lj2g3v0777040 Lj2g3v0777140 Lj2g3v0777240 Lj2g3v0777330 Lj2g3v0780540 Lj2g3v0781590 Lj2g3v0781600
Lj2g3v0782660 Lj2g3v0794720 Lj2g3v0795740 Lj2g3v0795750 Lj2g3v0798850 Lj2g3v0808910 Lj2g3v0808920 Lj2g3v0813100 Lj2g3v0824700 Lj2g3v0835900 Lj2g3v0836940 Lj2g3v0854160 Lj2g3v0855190 Lj2g3v0855230 Lj2g3v0855330 Lj2g3v0856600 Lj2g3v0878920 Lj2g3v0879010 Lj2g3v0896450 Lj2g3v0907500 Lj2g3v0909590 Lj2g3v0911630 Lj2g3v0911760 Lj2g3v0911840 Lj2g3v0911950
Lj2g3v0912080 Lj2g3v0913110 Lj2g3v0914340 Lj2g3v0914360 Lj2g3v0914420 Lj2g3v0914600 Lj2g3v0914840 Lj2g3v0914990 Lj2g3v0915120 Lj2g3v0917260 Lj2g3v0919470 Lj2g3v0920500 Lj2g3v0921510 Lj2g3v0921520 Lj2g3v0921550 Lj2g3v0947340 Lj2g3v0949390 Lj2g3v0949400 Lj2g3v1002550 Lj2g3v1002610 Lj2g3v1010180 Lj2g3v1012870 Lj2g3v1012950 Lj2g3v1013060 Lj2g3v1013070
Lj2g3v1014160 Lj2g3v1014190 Lj2g3v1014210 Lj2g3v1014220 Lj2g3v1014230 Lj2g3v1014250 Lj2g3v1014410 Lj2g3v1014420 Lj2g3v1016630 Lj2g3v1019710 Lj2g3v1019750 Lj2g3v1019790 Lj2g3v1020040 Lj2g3v1022120 Lj2g3v1022250 Lj2g3v1022280 Lj2g3v1022290 Lj2g3v1022460 Lj2g3v1022680 Lj2g3v1022690 Lj2g3v1022700 Lj2g3v1022710 Lj2g3v1022720 Lj2g3v1022760 Lj2g3v1022980
Lj2g3v1024110 Lj2g3v1024180 Lj2g3v1024230 Lj2g3v1024240 Lj2g3v1024260 Lj2g3v1024300 Lj2g3v1034420 Lj2g3v1034500 Lj2g3v1034610 Lj2g3v1034670.2 Lj2g3v1034890 Lj2g3v1058040 Lj2g3v1058090 Lj2g3v1058120 Lj2g3v1058160 Lj2g3v1058230 Lj2g3v1058250 Lj2g3v1068320 Lj2g3v1068360 Lj2g3v1068370 Lj2g3v1068470 Lj2g3v1068530 Lj2g3v1068620 Lj2g3v1068940 Lj2g3v1068960
Lj2g3v1069090 Lj2g3v1069230 Lj2g3v1069370 Lj2g3v1090800 Lj2g3v1090810 Lj2g3v1092890 Lj2g3v1105150 Lj2g3v1105310 Lj2g3v1105340 Lj2g3v1105400 Lj2g3v1108470 Lj2g3v1119540 Lj2g3v1130650 Lj2g3v1130660 Lj2g3v1131690 Lj2g3v1141890 Lj2g3v1141900 Lj2g3v1144100 Lj2g3v1154150 Lj2g3v1155250 Lj2g3v1155260 Lj2g3v1155340 Lj2g3v1155470 Lj2g3v1168860 Lj2g3v1171110
Lj2g3v1172490 Lj2g3v1172520 Lj2g3v1182650 Lj2g3v1192900 Lj2g3v1192940 Lj2g3v1193050 Lj2g3v1194210 Lj2g3v1195310 Lj2g3v1196510 Lj2g3v1196570 Lj2g3v1196740 Lj2g3v1197770 Lj2g3v1199910 Lj2g3v1200030 Lj2g3v1200040 Lj2g3v1200050 Lj2g3v1200080 Lj2g3v1201230 Lj2g3v1203510 Lj2g3v1226700 Lj2g3v1241140 Lj2g3v1242240 Lj2g3v1242250 Lj2g3v1242280 Lj2g3v1242300
Lj2g3v1242370 Lj2g3v1242390 Lj2g3v1252700 Lj2g3v1254000 Lj2g3v1255060 Lj2g3v1266120 Lj2g3v1277350 Lj2g3v1277570 Lj2g3v1277580 Lj2g3v1277780 Lj2g3v1277850 Lj2g3v1279990 Lj2g3v1280000 Lj2g3v1280030 Lj2g3v1292160 Lj2g3v1293180 Lj2g3v1294200 Lj2g3v1326360 Lj2g3v1327450 Lj2g3v1337650 Lj2g3v1337670 Lj2g3v1338900 Lj2g3v1349150 Lj2g3v1349160 Lj2g3v1349240
Lj2g3v1349250 Lj2g3v1349420 Lj2g3v1349500 Lj2g3v1351570 Lj2g3v1364650 Lj2g3v1378730 Lj2g3v1378830 Lj2g3v1389020 Lj2g3v1389160 Lj2g3v1389270 Lj2g3v1389460 Lj2g3v1389560 Lj2g3v1392630 Lj2g3v1403740 Lj2g3v1414920 Lj2g3v1414930 Lj2g3v1415040 Lj2g3v1415250 Lj2g3v1415360 Lj2g3v1415390 Lj2g3v1425540 Lj2g3v1436930 Lj2g3v1437130 Lj2g3v1437170 Lj2g3v1438410
Lj2g3v1438440 Lj2g3v1438450 Lj2g3v1439550 Lj2g3v1439670 Lj2g3v1450690 Lj2g3v1451840 Lj2g3v1455060 Lj2g3v1455160 Lj2g3v1457570 Lj2g3v1457600 Lj2g3v1467930 Lj2g3v1467940 Lj2g3v1467960 Lj2g3v1468310 Lj2g3v1468480 Lj2g3v1468490 Lj2g3v1469780 Lj2g3v1469810 Lj2g3v1470830 Lj2g3v1470840 Lj2g3v1483000 Lj2g3v1495070 Lj2g3v1496130 Lj2g3v1509430 Lj2g3v1509460
Lj2g3v1510560 Lj2g3v1510680 Lj2g3v1521950 Lj2g3v1532980 Lj2g3v1536200 Lj2g3v1536210 Lj2g3v1538410 Lj2g3v1548420 Lj2g3v1549610 Lj2g3v1549660 Lj2g3v1550150 Lj2g3v1550250 Lj2g3v1550570 Lj2g3v1560850 Lj2g3v1561940 Lj2g3v1561960 Lj2g3v1572000 Lj2g3v1573080 Lj2g3v1574170 Lj2g3v1574190 Lj2g3v1574220 Lj2g3v1574250 Lj2g3v1574260 Lj2g3v1574280 Lj2g3v1575370
Lj2g3v1575390 Lj2g3v1575420 Lj2g3v1576460 Lj2g3v1599680 Lj2g3v1613140 Lj2g3v1644350 Lj2g3v1644370 Lj2g3v1646660 Lj2g3v1647700 Lj2g3v1647710 Lj2g3v1647720 Lj2g3v1647740 Lj2g3v1647780 Lj2g3v1647820 Lj2g3v1647850 Lj2g3v1647880 Lj2g3v1649130 Lj2g3v1649200 Lj2g3v1659240 Lj2g3v1659260 Lj2g3v1659270 Lj2g3v1659280 Lj2g3v1659290 Lj2g3v1659300 Lj2g3v1659310
Lj2g3v1659340 Lj2g3v1659350 Lj2g3v1659360 Lj2g3v1659420 Lj2g3v1659430 Lj2g3v1659490 Lj2g3v1659520 Lj2g3v1659550 Lj2g3v1659630 Lj2g3v1670740 Lj2g3v1670770 Lj2g3v1670780 Lj2g3v1670880 Lj2g3v1670890 Lj2g3v1670950 Lj2g3v1670960 Lj2g3v1693150 Lj2g3v1695250 Lj2g3v1695260 Lj2g3v1705490 Lj2g3v1706540 Lj2g3v1707590 Lj2g3v1717660 Lj2g3v1728750 Lj2g3v1728850
Lj2g3v1729040 Lj2g3v1729110 Lj2g3v1729120 Lj2g3v1729160 Lj2g3v1733420 Lj2g3v1734630 Lj2g3v1734670 Lj2g3v1734690 Lj2g3v1734800.2 Lj2g3v1757100 Lj2g3v1757150 Lj2g3v1757170 Lj2g3v1757180 Lj2g3v1757250 Lj2g3v1779800 Lj2g3v1791870 Lj2g3v1802010 Lj2g3v1802020 Lj2g3v1802030 Lj2g3v1804130 Lj2g3v1815160 Lj2g3v1816230 Lj2g3v1817270 Lj2g3v1827290 Lj2g3v1827300
Lj2g3v1827310 Lj2g3v1828460 Lj2g3v1828510 Lj2g3v1828560 Lj2g3v1828700 Lj2g3v1828820 Lj2g3v1834010 Lj2g3v1836110 Lj2g3v1838170 Lj2g3v1849280 Lj2g3v1873550 Lj2g3v1877640 Lj2g3v1877720 Lj2g3v1880800 Lj2g3v1880870 Lj2g3v1892030 Lj2g3v1902050 Lj2g3v1902110 Lj2g3v1903240 Lj2g3v1903280 Lj2g3v1925750 Lj2g3v1932950 Lj2g3v1966140 Lj2g3v1968430 Lj2g3v1979640
Lj2g3v1980720 Lj2g3v1984010 Lj2g3v1984670 Lj2g3v1984690 Lj2g3v1984700 Lj2g3v1984710 Lj2g3v1984810 Lj2g3v1984960 Lj2g3v1985020 Lj2g3v1985200 Lj2g3v1985220 Lj2g3v1985230 Lj2g3v1985280 Lj2g3v1985290 Lj2g3v1985300 Lj2g3v1985340 Lj2g3v1985350 Lj2g3v1985360 Lj2g3v1985390 Lj2g3v1986460 Lj2g3v1987500 Lj2g3v1988590 Lj2g3v1988600 Lj2g3v1988790 Lj2g3v1988990
Lj2g3v1989200 Lj2g3v2001470 Lj2g3v2001480 Lj2g3v2001570 Lj2g3v2001580 Lj2g3v2001720 Lj2g3v2001760 Lj2g3v2001770 Lj2g3v2002110 Lj2g3v2002140 Lj2g3v2002180 Lj2g3v2002210 Lj2g3v2002310 Lj2g3v2002320 Lj2g3v2002470 Lj2g3v2002500 Lj2g3v2002520 Lj2g3v2002570 Lj2g3v2002710 Lj2g3v2002720 Lj2g3v2002820 Lj2g3v2002850 Lj2g3v2002950 Lj2g3v2002990 Lj2g3v2013130
Lj2g3v2013140 Lj2g3v2014150 Lj2g3v2016230 Lj2g3v2017400 Lj2g3v2017410 Lj2g3v2017470 Lj2g3v2017530 Lj2g3v2017540 Lj2g3v2017550 Lj2g3v2017640 Lj2g3v2017650 Lj2g3v2017660.3 Lj2g3v2028890 Lj2g3v2083370 Lj2g3v2084400 Lj2g3v2084420 Lj2g3v2084430 Lj2g3v2086510 Lj2g3v2087830 Lj2g3v2087880 Lj2g3v2087890 Lj2g3v2088040 Lj2g3v2088070 Lj2g3v2088080 Lj2g3v2088200
Lj2g3v2088240 Lj2g3v2088250 Lj2g3v2088280 Lj2g3v2088390 Lj2g3v2088400 Lj2g3v2089780 Lj2g3v2099820 Lj2g3v2099880 Lj2g3v2101940 Lj2g3v2124320.2 Lj2g3v2124920 Lj2g3v2125720 Lj2g3v2135960 Lj2g3v2136030 Lj2g3v2146090 Lj2g3v2149650 Lj2g3v2150660 Lj2g3v2173060 Lj2g3v2183180 Lj2g3v2219770 Lj2g3v2256200 Lj2g3v2276480 Lj2g3v2293730 Lj2g3v2293750 Lj2g3v2304790
Lj2g3v2304820 Lj2g3v2314870 Lj2g3v2314950 Lj2g3v2314960 Lj2g3v2315040 Lj2g3v2316280 Lj2g3v2351520 Lj2g3v2351580 Lj2g3v2365820 Lj2g3v2365840 Lj2g3v2365890 Lj2g3v2376960 Lj2g3v2400300 Lj2g3v2411380 Lj2g3v2414980 Lj2g3v2414990 Lj2g3v2415000 Lj2g3v2416030 Lj2g3v2448190 Lj2g3v2469330 Lj2g3v2471460 Lj2g3v2471490 Lj2g3v2472500 Lj2g3v2507870 Lj2g3v2507880
Lj2g3v2509020 Lj2g3v2510030 Lj2g3v2534440 Lj2g3v2554870 Lj2g3v2557950 Lj2g3v2560000 Lj2g3v2560020 Lj2g3v2574430 Lj2g3v2624080 Lj2g3v2624090 Lj2g3v2647220 Lj2g3v2647230 Lj2g3v2647240 Lj2g3v2659320 Lj2g3v2659330 Lj2g3v2659340 Lj2g3v2659350 Lj2g3v2660400 Lj2g3v2661570 Lj2g3v2661650 Lj2g3v2661770 Lj2g3v2661830 Lj2g3v2672880 Lj2g3v2672890 Lj2g3v2675950
Lj2g3v2726500 Lj2g3v2736580 Lj2g3v2748850 Lj2g3v2748880 Lj2g3v2760040 Lj2g3v2771150 Lj2g3v2771170 Lj2g3v2771180 Lj2g3v2771220 Lj2g3v2771280 Lj2g3v2795600 Lj2g3v2833020 Lj2g3v2843100 Lj2g3v2843130 Lj2g3v2843250 Lj2g3v2843480 Lj2g3v2843520 Lj2g3v2855850 Lj2g3v2855870 Lj2g3v2855890 Lj2g3v2855950 Lj2g3v2856020 Lj2g3v2856070 Lj2g3v2866100 Lj2g3v2877190
Lj2g3v2878250 Lj2g3v2878260 Lj2g3v2878270 Lj2g3v2878390 Lj2g3v2879480 Lj2g3v2879490 Lj2g3v2889800 Lj2g3v2902370 Lj2g3v2902380 Lj2g3v2902440 Lj2g3v2902520 Lj2g3v2902530 Lj2g3v2904670 Lj2g3v2904720 Lj2g3v2905000 Lj2g3v2905030 Lj2g3v2905040 Lj2g3v2915110 Lj2g3v2959580 Lj2g3v2974860 Lj2g3v2974870 Lj2g3v2984890 Lj2g3v2996090 Lj2g3v3007400 Lj2g3v3007420
Lj2g3v3007430 Lj2g3v3007460 Lj2g3v3007490 Lj2g3v3019650 Lj2g3v3019690 Lj2g3v3021750 Lj2g3v3022850 Lj2g3v3022860 Lj2g3v3034030 Lj2g3v3055270 Lj2g3v3055280 Lj2g3v3055300 Lj2g3v3058490 Lj2g3v3058530 Lj2g3v3058540 Lj2g3v3058580 Lj2g3v3059730 Lj2g3v3059740 Lj2g3v3073980 Lj2g3v3084330 Lj2g3v3084340 Lj2g3v3088040 Lj2g3v3088150 Lj2g3v3088350 Lj2g3v3090620
Lj2g3v3102770 Lj2g3v3106090 Lj2g3v3109790 Lj2g3v3110990 Lj2g3v3125590 Lj2g3v3127850 Lj2g3v3133590 Lj2g3v3149220 Lj2g3v3149380 Lj2g3v3149520 Lj2g3v3164010 Lj2g3v3184230 Lj2g3v3220790 Lj2g3v3221820 Lj2g3v3224040 Lj2g3v3224090 Lj2g3v3224250 Lj2g3v3224260 Lj2g3v3224430 Lj2g3v3245810 Lj2g3v3303500 Lj2g3v3314540 Lj2g3v3315600 Lj2g3v3315610 Lj2g3v3315620
Lj2g3v3317710 Lj2g3v3319060 Lj2g3v3320680 Lj2g3v3323890 Lj2g3v3336070 Lj2g3v3337330 Lj2g3v3337340 Lj2g3v3337500 Lj2g3v3337750 Lj2g3v3337810 Lj2g3v3338860 Lj2g3v3339150 Lj2g3v3339180 Lj2g3v3339190 Lj2g3v3339270 Lj2g3v3339280 Lj2g3v3339340 Lj2g3v3339400 Lj2g3v3339410 Lj2g3v3339470 Lj2g3v3339520 Lj2g3v3339680 Lj2g3v3339690 Lj2g3v3339740 Lj2g3v3341850
Lj2g3v3341860 Lj2g3v3341890 Lj2g3v3351910 Lj2g3v3351920 Lj2g3v3393210 Lj2g3v3413310 Lj2g3v3413430 Lj3g3v0000030 Lj3g3v0001060 Lj3g3v0002100 Lj3g3v0002130 Lj3g3v0012270 Lj3g3v0012290 Lj3g3v0012300 Lj3g3v0012370 Lj3g3v0041900 Lj3g3v0041910 Lj3g3v0042060 Lj3g3v0044250 Lj3g3v0044320 Lj3g3v0075780 Lj3g3v0115900 Lj3g3v0115910 Lj3g3v0115940 Lj3g3v0115990
Lj3g3v0116140.2 Lj3g3v0126160 Lj3g3v0129260 Lj3g3v0129350 Lj3g3v0129360 Lj3g3v0139460 Lj3g3v0170760 Lj3g3v0190820 Lj3g3v0200830 Lj3g3v0235100 Lj3g3v0257340 Lj3g3v0274640 Lj3g3v0275690 Lj3g3v0275710 Lj3g3v0275720 Lj3g3v0288900 Lj3g3v0288910 Lj3g3v0290000 Lj3g3v0290040 Lj3g3v0290110 Lj3g3v0290120 Lj3g3v0290230 Lj3g3v0290270 Lj3g3v0290290 Lj3g3v0290380
Lj3g3v0290390 Lj3g3v0290400 Lj3g3v0290410 Lj3g3v0290500 Lj3g3v0290530 Lj3g3v0290590 Lj3g3v0306890 Lj3g3v0323160 Lj3g3v0323400 Lj3g3v0323410 Lj3g3v0323420 Lj3g3v0323450 Lj3g3v0323470 Lj3g3v0336700 Lj3g3v0336710 Lj3g3v0338970 Lj3g3v0339110 Lj3g3v0339190 Lj3g3v0339230 Lj3g3v0349270 Lj3g3v0349280 Lj3g3v0370430 Lj3g3v0370500 Lj3g3v0381620 Lj3g3v0381740
Lj3g3v0381750 Lj3g3v0382760 Lj3g3v0397090.2 Lj3g3v0397280 Lj3g3v0397290 Lj3g3v0397420 Lj3g3v0420560 Lj3g3v0420620 Lj3g3v0421650 Lj3g3v0421670 Lj3g3v0424020 Lj3g3v0424030 Lj3g3v0424070 Lj3g3v0424100 Lj3g3v0424150 Lj3g3v0424170 Lj3g3v0427310 Lj3g3v0428400 Lj3g3v0428490 Lj3g3v0428530 Lj3g3v0428630 Lj3g3v0428640 Lj3g3v0428720 Lj3g3v0428920 Lj3g3v0429010
Lj3g3v0429100 Lj3g3v0429300 Lj3g3v0429380 Lj3g3v0429410 Lj3g3v0429440 Lj3g3v0429450 Lj3g3v0429460 Lj3g3v0429580 Lj3g3v0429620 Lj3g3v0429700 Lj3g3v0459890 Lj3g3v0460910 Lj3g3v0460940 Lj3g3v0461550 Lj3g3v0461630 Lj3g3v0461790 Lj3g3v0461930 Lj3g3v0462040 Lj3g3v0462310 Lj3g3v0478070 Lj3g3v0478110 Lj3g3v0478250 Lj3g3v0488260 Lj3g3v0488330 Lj3g3v0488380
Lj3g3v0488390 Lj3g3v0488430 Lj3g3v0488440 Lj3g3v0499620 Lj3g3v0513010 Lj3g3v0513020 Lj3g3v0515110 Lj3g3v0525170 Lj3g3v0526210 Lj3g3v0527240 Lj3g3v0549590 Lj3g3v0562870 Lj3g3v0577120 Lj3g3v0595280 Lj3g3v0612690 Lj3g3v0618140 Lj3g3v0618150 Lj3g3v0618220 Lj3g3v0640360 Lj3g3v0640380 Lj3g3v0641400 Lj3g3v0642470 Lj3g3v0662770 Lj3g3v0663810 Lj3g3v0668990
Lj3g3v0669060 Lj3g3v0669160 Lj3g3v0681530 Lj3g3v0681700 Lj3g3v0681730 Lj3g3v0681780 Lj3g3v0681800 Lj3g3v0681820 Lj3g3v0681830 Lj3g3v0685950 Lj3g3v0707070 Lj3g3v0718390 Lj3g3v0718550 Lj3g3v0718580 Lj3g3v0718590 Lj3g3v0719800 Lj3g3v0719880 Lj3g3v0719890 Lj3g3v0719900 Lj3g3v0730250 Lj3g3v0730280 Lj3g3v0742540 Lj3g3v0742550 Lj3g3v0744810 Lj3g3v0754840
Lj3g3v0754870 Lj3g3v0754880 Lj3g3v0754950 Lj3g3v0755030 Lj3g3v0755060 Lj3g3v0755130 Lj3g3v0755180 Lj3g3v0755190 Lj3g3v0755200 Lj3g3v0755210 Lj3g3v0755370 Lj3g3v0755390 Lj3g3v0755400 Lj3g3v0755410 Lj3g3v0755720 Lj3g3v0755850 Lj3g3v0765910 Lj3g3v0766000 Lj3g3v0766040 Lj3g3v0766120 Lj3g3v0797310 Lj3g3v0797320 Lj3g3v0797480 Lj3g3v0797560 Lj3g3v0807690
Lj3g3v0807780 Lj3g3v0821070 Lj3g3v0821240 Lj3g3v0821320 Lj3g3v0821340 Lj3g3v0821400 Lj3g3v0821490 Lj3g3v0824610 Lj3g3v0826100 Lj3g3v0826110 Lj3g3v0826130 Lj3g3v0826180 Lj3g3v0828240 Lj3g3v0850560 Lj3g3v0860600 Lj3g3v0880620 Lj3g3v0883690 Lj3g3v0895940 Lj3g3v0916980 Lj3g3v0930300 Lj3g3v0934460 Lj3g3v0937610 Lj3g3v0937760 Lj3g3v0937820 Lj3g3v0938000
Lj3g3v0938020 Lj3g3v0938050 Lj3g3v0938180 Lj3g3v0948230 Lj3g3v0948290 Lj3g3v0948300 Lj3g3v0948340 Lj3g3v0948640 Lj3g3v0948850 Lj3g3v0948870 Lj3g3v0948880 Lj3g3v0948920 Lj3g3v0948930 Lj3g3v0948950 Lj3g3v0948960 Lj3g3v0950100 Lj3g3v0950190 Lj3g3v0950380 Lj3g3v0950450 Lj3g3v0950580 Lj3g3v0950610 Lj3g3v0950630 Lj3g3v0950670 Lj3g3v0950750 Lj3g3v0951110
Lj3g3v0951120 Lj3g3v0963170 Lj3g3v0964190 Lj3g3v0964380 Lj3g3v0965590 Lj3g3v0965610 Lj3g3v0965630 Lj3g3v0965720 Lj3g3v0965740 Lj3g3v0965860 Lj3g3v0965930 Lj3g3v0966010 Lj3g3v0966030 Lj3g3v0966060 Lj3g3v0966100 Lj3g3v0966130 Lj3g3v0966160 Lj3g3v0966320 Lj3g3v0966360 Lj3g3v0966440 Lj3g3v0966710 Lj3g3v0977780 Lj3g3v1010870 Lj3g3v1011070 Lj3g3v1011080
Lj3g3v1011120 Lj3g3v1014340 Lj3g3v1014350 Lj3g3v1015400 Lj3g3v1015410 Lj3g3v1015530 Lj3g3v1015540 Lj3g3v1016590 Lj3g3v1036610 Lj3g3v1036630 Lj3g3v1038680 Lj3g3v1048920 Lj3g3v1048980 Lj3g3v1049020 Lj3g3v1059090 Lj3g3v1059100 Lj3g3v1059120 Lj3g3v1061160 Lj3g3v1061290 Lj3g3v1061300 Lj3g3v1061390 Lj3g3v1061440 Lj3g3v1061450 Lj3g3v1061490 Lj3g3v1062510
Lj3g3v1062580 Lj3g3v1062590 Lj3g3v1063600 Lj3g3v1064730 Lj3g3v1064840 Lj3g3v1074970 Lj3g3v1075000 Lj3g3v1075110 Lj3g3v1101590 Lj3g3v1101600 Lj3g3v1101660 Lj3g3v1101680 Lj3g3v1101770 Lj3g3v1113010 Lj3g3v1113060 Lj3g3v1113090 Lj3g3v1113150 Lj3g3v1113170 Lj3g3v1113200 Lj3g3v1114700 Lj3g3v1128840 Lj3g3v1128980 Lj3g3v1130080 Lj3g3v1131090 Lj3g3v1131100
Lj3g3v1131210 Lj3g3v1131280 Lj3g3v1132300 Lj3g3v1132380 Lj3g3v1132600 Lj3g3v1132620 Lj3g3v1132680 Lj3g3v1145820 Lj3g3v1145840 Lj3g3v1145880 Lj3g3v1147070 Lj3g3v1149130 Lj3g3v1149140 Lj3g3v1159150 Lj3g3v1182350 Lj3g3v1182440 Lj3g3v1203510 Lj3g3v1215600 Lj3g3v1225610 Lj3g3v1237670 Lj3g3v1238860 Lj3g3v1261030 Lj3g3v1261100 Lj3g3v1261110 Lj3g3v1272290
Lj3g3v1272300 Lj3g3v1294550 Lj3g3v1294650 Lj3g3v1295830 Lj3g3v1295890 Lj3g3v1295900 Lj3g3v1295950 Lj3g3v1296980 Lj3g3v1297030 Lj3g3v1314800 Lj3g3v1339080 Lj3g3v1340280 Lj3g3v1340320 Lj3g3v1340380 Lj3g3v1340400 Lj3g3v1340570 Lj3g3v1342660 Lj3g3v1342670 Lj3g3v1355880 Lj3g3v1378120 Lj3g3v1378140 Lj3g3v1378150 Lj3g3v1378250 Lj3g3v1378260 Lj3g3v1378270
Lj3g3v1378280 Lj3g3v1378290 Lj3g3v1378400 Lj3g3v1378420 Lj3g3v1379440 Lj3g3v1393570 Lj3g3v1393720 Lj3g3v1393730 Lj3g3v1393750 Lj3g3v1403830 Lj3g3v1403840 Lj3g3v1403950 Lj3g3v1403980 Lj3g3v1404100 Lj3g3v1404130 Lj3g3v1404140 Lj3g3v1404150 Lj3g3v1405270 Lj3g3v1407460 Lj3g3v1407480 Lj3g3v1407490 Lj3g3v1407550 Lj3g3v1411730 Lj3g3v1411740 Lj3g3v1422940
Lj3g3v1425020 Lj3g3v1440200 Lj3g3v1461450 Lj3g3v1472500 Lj3g3v1472520 Lj3g3v1472530 Lj3g3v1473580 Lj3g3v1475750 Lj3g3v1475830 Lj3g3v1476940 Lj3g3v1476950 Lj3g3v1487000 Lj3g3v1487190 Lj3g3v1507310 Lj3g3v1507330 Lj3g3v1517420 Lj3g3v1527820 Lj3g3v1528060 Lj3g3v1541190 Lj3g3v1542480 Lj3g3v1544540 Lj3g3v1546580 Lj3g3v1567890 Lj3g3v1591650 Lj3g3v1592710
Lj3g3v1602760 Lj3g3v1602770 Lj3g3v1602780 Lj3g3v1603900 Lj3g3v1604060 Lj3g3v1605130 Lj3g3v1616160 Lj3g3v1619410 Lj3g3v1619520 Lj3g3v1631680 Lj3g3v1631690 Lj3g3v1631730 Lj3g3v1631750 Lj3g3v1631940 Lj3g3v1642010 Lj3g3v1642100 Lj3g3v1642250 Lj3g3v1642260 Lj3g3v1652310 Lj3g3v1652340 Lj3g3v1652360 Lj3g3v1665640 Lj3g3v1665680 Lj3g3v1665810 Lj3g3v1665820
Lj3g3v1665970 Lj3g3v1666220 Lj3g3v1667280 Lj3g3v1668320 Lj3g3v1668330 Lj3g3v1670380 Lj3g3v1680410 Lj3g3v1683560 Lj3g3v1684610 Lj3g3v1684640 Lj3g3v1696690 Lj3g3v1706730 Lj3g3v1729010 Lj3g3v1729020 Lj3g3v1729110 Lj3g3v1729150 Lj3g3v1729160 Lj3g3v1729170 Lj3g3v1739240 Lj3g3v1760420 Lj3g3v1770740 Lj3g3v1770830 Lj3g3v1772930 Lj3g3v1774050 Lj3g3v1774160
Lj3g3v1788860 Lj3g3v1789100 Lj3g3v1789230 Lj3g3v1790320 Lj3g3v1820550 Lj3g3v1820580 Lj3g3v1820640 Lj3g3v1820810 Lj3g3v1831920 Lj3g3v1832020 Lj3g3v1834210 Lj3g3v1834220 Lj3g3v1855350 Lj3g3v1855370 Lj3g3v1855470 Lj3g3v1855570 Lj3g3v1855580 Lj3g3v1855620 Lj3g3v1855630 Lj3g3v1855650 Lj3g3v1855680 Lj3g3v1876070 Lj3g3v1876080 Lj3g3v1876090 Lj3g3v1876150
Lj3g3v1876190 Lj3g3v1876260 Lj3g3v1896330 Lj3g3v1896440 Lj3g3v1896450 Lj3g3v1906520 Lj3g3v1906530 Lj3g3v1907670 Lj3g3v1933140 Lj3g3v1953290 Lj3g3v1953300 Lj3g3v1953310 Lj3g3v1953320 Lj3g3v1953330 Lj3g3v1953350 Lj3g3v1953540 Lj3g3v1955710 Lj3g3v1956730 Lj3g3v1959010 Lj3g3v1959050 Lj3g3v1970080 Lj3g3v1981160 Lj3g3v1981190 Lj3g3v1981260 Lj3g3v1981280
Lj3g3v1981290 Lj3g3v1982310 Lj3g3v1983400 Lj3g3v1983490 Lj3g3v1983500 Lj3g3v1983520 Lj3g3v1993790 Lj3g3v1993810 Lj3g3v1993820 Lj3g3v1993830 Lj3g3v2027040 Lj3g3v2027080 Lj3g3v2027090 Lj3g3v2027270 Lj3g3v2037540 Lj3g3v2038570 Lj3g3v2039920 Lj3g3v2040170 Lj3g3v2040180 Lj3g3v2042220 Lj3g3v2043280 Lj3g3v2054350 Lj3g3v2054390 Lj3g3v2054400 Lj3g3v2054420
Lj3g3v2058580 Lj3g3v2064850 Lj3g3v2075880 Lj3g3v2108160 Lj3g3v2128230 Lj3g3v2138250 Lj3g3v2187070 Lj3g3v2188160 Lj3g3v2188220 Lj3g3v2200290 Lj3g3v2210320 Lj3g3v2210340 Lj3g3v2210360 Lj3g3v2211450 Lj3g3v2213510 Lj3g3v2236800 Lj3g3v2236810 Lj3g3v2236890 Lj3g3v2236900 Lj3g3v2246970 Lj3g3v2247050 Lj3g3v2247150 Lj3g3v2247190 Lj3g3v2247220 Lj3g3v2248230
Lj3g3v2248260 Lj3g3v2248300 Lj3g3v2272420 Lj3g3v2285480 Lj3g3v2285490 Lj3g3v2296590 Lj3g3v2297650 Lj3g3v2315220 Lj3g3v2315310 Lj3g3v2315430 Lj3g3v2315460 Lj3g3v2315480 Lj3g3v2315510 Lj3g3v2316670 Lj3g3v2317830 Lj3g3v2317850 Lj3g3v2318060 Lj3g3v2318140 Lj3g3v2318150 Lj3g3v2318240 Lj3g3v2318320 Lj3g3v2318350 Lj3g3v2318360 Lj3g3v2319460 Lj3g3v2320640
Lj3g3v2320670 Lj3g3v2320750 Lj3g3v2330820 Lj3g3v2330900 Lj3g3v2340980 Lj3g3v2340990 Lj3g3v2341020 Lj3g3v2341060 Lj3g3v2341070 Lj3g3v2341100 Lj3g3v2362140 Lj3g3v2387580 Lj3g3v2388630 Lj3g3v2388740 Lj3g3v2400810 Lj3g3v2414160 Lj3g3v2416320 Lj3g3v2427540 Lj3g3v2442000 Lj3g3v2442090 Lj3g3v2442120 Lj3g3v2443200 Lj3g3v2466480 Lj3g3v2477610 Lj3g3v2477780
Lj3g3v2481990 Lj3g3v2515230 Lj3g3v2515240 Lj3g3v2515480 Lj3g3v2517590 Lj3g3v2517800 Lj3g3v2517860.2 Lj3g3v2519990 Lj3g3v2520080 Lj3g3v2520100 Lj3g3v2532260 Lj3g3v2532280 Lj3g3v2575510 Lj3g3v2575600 Lj3g3v2575610 Lj3g3v2575760 Lj3g3v2575770 Lj3g3v2575830 Lj3g3v2575880 Lj3g3v2575920 Lj3g3v2575960 Lj3g3v2576550 Lj3g3v2576580 Lj3g3v2576590 Lj3g3v2576610
Lj3g3v2576820 Lj3g3v2577180 Lj3g3v2577210 Lj3g3v2579350 Lj3g3v2601420 Lj3g3v2634540 Lj3g3v2635560 Lj3g3v2645590 Lj3g3v2655630 Lj3g3v2655640 Lj3g3v2657800 Lj3g3v2658820 Lj3g3v2658830 Lj3g3v2662060 Lj3g3v2668580 Lj3g3v2691700 Lj3g3v2691740 Lj3g3v2691820 Lj3g3v2691850 Lj3g3v2692940 Lj3g3v2692950 Lj3g3v2692960 Lj3g3v2692970 Lj3g3v2693070 Lj3g3v2693140
Lj3g3v2693160 Lj3g3v2693320 Lj3g3v2693350 Lj3g3v2693410 Lj3g3v2693420 Lj3g3v2693430 Lj3g3v2706650 Lj3g3v2706680 Lj3g3v2719840 Lj3g3v2719860 Lj3g3v2719990 Lj3g3v2720000 Lj3g3v2720010 Lj3g3v2722590 Lj3g3v2723650 Lj3g3v2723790 Lj3g3v2723800 Lj3g3v2723820 Lj3g3v2723830 Lj3g3v2723840 Lj3g3v2723860 Lj3g3v2735100 Lj3g3v2735120 Lj3g3v2735150 Lj3g3v2737390
Lj3g3v2737440 Lj3g3v2737480 Lj3g3v2737570 Lj3g3v2737590 Lj3g3v2740680 Lj3g3v2740690 Lj3g3v2742940 Lj3g3v2744040 Lj3g3v2769430 Lj3g3v2779510 Lj3g3v2785700 Lj3g3v2785710 Lj3g3v2809330 Lj3g3v2809400 Lj3g3v2809420 Lj3g3v2809530 Lj3g3v2809850 Lj3g3v2809890 Lj3g3v2838500 Lj3g3v2838520 Lj3g3v2838650 Lj3g3v2848720 Lj3g3v2848750 Lj3g3v2848760 Lj3g3v2848900
Lj3g3v2848960 Lj3g3v2848970 Lj3g3v2850090 Lj3g3v2850100 Lj3g3v2863540 Lj3g3v2873680 Lj3g3v2873690 Lj3g3v2886950 Lj3g3v2887190 Lj3g3v2888220 Lj3g3v2888480 Lj3g3v2888540 Lj3g3v2888550 Lj3g3v2888700 Lj3g3v2889720 Lj3g3v2890760 Lj3g3v2890770 Lj3g3v2900780 Lj3g3v2902980 Lj3g3v2905130 Lj3g3v2905150 Lj3g3v2906250 Lj3g3v2906320 Lj3g3v2908510 Lj3g3v2908660
Lj3g3v2920810 Lj3g3v2920840 Lj3g3v2920970 Lj3g3v2921000 Lj3g3v2921090 Lj3g3v2923220 Lj3g3v2926260 Lj3g3v2926280 Lj3g3v2926290 Lj3g3v2928410 Lj3g3v2970750 Lj3g3v2986080 Lj3g3v2986090 Lj3g3v2993400 Lj3g3v2993410 Lj3g3v2994570 Lj3g3v2995950 Lj3g3v3006130 Lj3g3v3006150 Lj3g3v3006190 Lj3g3v3006200 Lj3g3v3006410 Lj3g3v3006520 Lj3g3v3006570 Lj3g3v3016620
Lj3g3v3026810 Lj3g3v3028850 Lj3g3v3030000 Lj3g3v3032060 Lj3g3v3033150 Lj3g3v3043320 Lj3g3v3054560 Lj3g3v3055600 Lj3g3v3056610 Lj3g3v3056640 Lj3g3v3056690 Lj3g3v3056700 Lj3g3v3056720 Lj3g3v3056880 Lj3g3v3056890 Lj3g3v3069010 Lj3g3v3069060 Lj3g3v3080210 Lj3g3v3081270 Lj3g3v3085510 Lj3g3v3085690 Lj3g3v3085820 Lj3g3v3085830 Lj3g3v3086070 Lj3g3v3086080
Lj3g3v3087290 Lj3g3v3097580 Lj3g3v3117640 Lj3g3v3119740 Lj3g3v3131850 Lj3g3v3131860 Lj3g3v3132920 Lj3g3v3165170 Lj3g3v3165190 Lj3g3v3166220 Lj3g3v3166240 Lj3g3v3189690 Lj3g3v3200830 Lj3g3v3200850 Lj3g3v3211130 Lj3g3v3235380 Lj3g3v3236550 Lj3g3v3236650 Lj3g3v3236670 Lj3g3v3237880 Lj3g3v3237960.2 Lj3g3v3238990 Lj3g3v3240010.2 Lj3g3v3241030 Lj3g3v3241040
Lj3g3v3245260 Lj3g3v3245270 Lj3g3v3261440 Lj3g3v3261480 Lj3g3v3261490 Lj3g3v3281680 Lj3g3v3302740 Lj3g3v3312780 Lj3g3v3336090 Lj3g3v3336120 Lj3g3v3336230 Lj3g3v3336330 Lj3g3v3337400 Lj3g3v3337460 Lj3g3v3337540 Lj3g3v3337550 Lj3g3v3337560 Lj3g3v3337580 Lj3g3v3337610 Lj3g3v3337630 Lj3g3v3337640 Lj3g3v3337950 Lj3g3v3338220 Lj3g3v3338240 Lj3g3v3338450
Lj3g3v3338460 Lj3g3v3338470 Lj3g3v3338580 Lj3g3v3360750 Lj3g3v3363310 Lj3g3v3363360 Lj3g3v3363470 Lj3g3v3363490 Lj3g3v3363500 Lj3g3v3363510 Lj3g3v3363520 Lj3g3v3363550 Lj3g3v3363560 Lj3g3v3374650 Lj3g3v3375900 Lj3g3v3375990 Lj3g3v3376220 Lj3g3v3376240 Lj3g3v3386540 Lj3g3v3386590 Lj3g3v3386600 Lj3g3v3386640 Lj3g3v3386730 Lj3g3v3386780 Lj3g3v3386800
Lj3g3v3396890 Lj3g3v3396900 Lj3g3v3406960 Lj3g3v3406970 Lj3g3v3464480 Lj3g3v3464500 Lj3g3v3475580 Lj3g3v3475600 Lj3g3v3475610 Lj3g3v3475630 Lj3g3v3475640 Lj3g3v3476800 Lj3g3v3486820 Lj3g3v3500130 Lj3g3v3510250 Lj3g3v3510290 Lj3g3v3511360 Lj3g3v3511380 Lj3g3v3513510 Lj3g3v3513750 Lj3g3v3523890 Lj3g3v3525970 Lj3g3v3527020 Lj3g3v3527120 Lj3g3v3527200
Lj3g3v3527300 Lj3g3v3527320 Lj3g3v3527370 Lj3g3v3553800 Lj3g3v3553960 Lj3g3v3557180 Lj3g3v3557190 Lj3g3v3579380 Lj3g3v3599470 Lj3g3v3617720 Lj3g3v3627840 Lj3g3v3627880 Lj3g3v3628910 Lj3g3v3639010 Lj3g3v3639020 Lj3g3v3639030 Lj3g3v3639130 Lj3g3v3639200 Lj3g3v3639210 Lj3g3v3639220 Lj3g3v3639240 Lj3g3v3639340 Lj3g3v3639360 Lj3g3v3639480 Lj3g3v3639610
Lj3g3v3639720 Lj3g3v3639730 Lj3g3v3639750 Lj3g3v3639760 Lj3g3v3639850 Lj3g3v3639890 Lj3g3v3654520 Lj3g3v3665540 Lj3g3v3665550 Lj3g3v3668700 Lj3g3v3678780 Lj3g3v3690020 Lj3g3v3690060 Lj3g3v3690100 Lj3g3v3690110 Lj3g3v3690120 Lj3g3v3700130 Lj3g3v3701240 Lj3g3v3725490 Lj3g3v3736630 Lj3g3v3747850 Lj3g3v3751940 Lj3g3v3752030 Lj3g3v3752280 Lj3g3v3752320
Lj3g3v3755430 Lj3g3v3755440 Lj3g3v3765450 Lj3g3v3765470 Lj3g3v3765480 Lj3g3v3765520 Lj3g3v3765530 Lj3g3v3765540 Lj3g3v3765550 Lj3g3v3776590 Lj4g3v0000060 Lj4g3v0002140 Lj4g3v0013170 Lj4g3v0014190 Lj4g3v0014210 Lj4g3v0014330 Lj4g3v0016490 Lj4g3v0036520 Lj4g3v0037540 Lj4g3v0037560 Lj4g3v0047620 Lj4g3v0048630 Lj4g3v0070730 Lj4g3v0070880 Lj4g3v0070990
Lj4g3v0072250 Lj4g3v0072320 Lj4g3v0072330 Lj4g3v0072460 Lj4g3v0073560 Lj4g3v0095210 Lj4g3v0095240 Lj4g3v0096270 Lj4g3v0099350 Lj4g3v0109370 Lj4g3v0109380 Lj4g3v0119660 Lj4g3v0119800 Lj4g3v0119840 Lj4g3v0120010 Lj4g3v0120060 Lj4g3v0120270 Lj4g3v0120280 Lj4g3v0120340 Lj4g3v0120390 Lj4g3v0133510 Lj4g3v0133570 Lj4g3v0134610 Lj4g3v0137740 Lj4g3v0148810
Lj4g3v0148820 Lj4g3v0148830 Lj4g3v0149180 Lj4g3v0149350 Lj4g3v0149370 Lj4g3v0149430 Lj4g3v0165070 Lj4g3v0166110 Lj4g3v0166190 Lj4g3v0166280 Lj4g3v0166430 Lj4g3v0176460 Lj4g3v0177640 Lj4g3v0189760 Lj4g3v0189780 Lj4g3v0189970 Lj4g3v0200060 Lj4g3v0200200 Lj4g3v0214810 Lj4g3v0216620 Lj4g3v0216640 Lj4g3v0217740 Lj4g3v0233970 Lj4g3v0244030 Lj4g3v0244170
Lj4g3v0244180 Lj4g3v0254300 Lj4g3v0254310 Lj4g3v0254340 Lj4g3v0254400 Lj4g3v0256440 Lj4g3v0268740 Lj4g3v0280820 Lj4g3v0280840 Lj4g3v0280850 Lj4g3v0280860 Lj4g3v0280870 Lj4g3v0280880 Lj4g3v0280940 Lj4g3v0280950 Lj4g3v0280970 Lj4g3v0280980 Lj4g3v0281000 Lj4g3v0281020 Lj4g3v0282240 Lj4g3v0282350 Lj4g3v0286060 Lj4g3v0286070 Lj4g3v0286170 Lj4g3v0286250
Lj4g3v0286270 Lj4g3v0288340 Lj4g3v0320530 Lj4g3v0321560 Lj4g3v0335820 Lj4g3v0335830 Lj4g3v0336130 Lj4g3v0336150 Lj4g3v0336160 Lj4g3v0336170 Lj4g3v0336350 Lj4g3v0336360 Lj4g3v0336370 Lj4g3v0336620 Lj4g3v0336810 Lj4g3v0336890 Lj4g3v0338000 Lj4g3v0338120 Lj4g3v0338250 Lj4g3v0338260 Lj4g3v0340670 Lj4g3v0340740 Lj4g3v0340750 Lj4g3v0340810 Lj4g3v0340880
Lj4g3v0340890 Lj4g3v0340950 Lj4g3v0341040 Lj4g3v0341090 Lj4g3v0341110 Lj4g3v0341120 Lj4g3v0343350 Lj4g3v0343360 Lj4g3v0365710 Lj4g3v0385870 Lj4g3v0398290 Lj4g3v0408390 Lj4g3v0409480 Lj4g3v0412760 Lj4g3v0412950 Lj4g3v0423150 Lj4g3v0445490 Lj4g3v0448950 Lj4g3v0449970 Lj4g3v0450170 Lj4g3v0450240 Lj4g3v0450280 Lj4g3v0450290 Lj4g3v0450330 Lj4g3v0450380
Lj4g3v0450390 Lj4g3v0450400 Lj4g3v0450450 Lj4g3v0450680 Lj4g3v0450690 Lj4g3v0450760 Lj4g3v0450790 Lj4g3v0450890 Lj4g3v0450990 Lj4g3v0451050 Lj4g3v0451080 Lj4g3v0451110 Lj4g3v0451120 Lj4g3v0451230 Lj4g3v0462390 Lj4g3v0462410 Lj4g3v0462440 Lj4g3v0462530 Lj4g3v0462640 Lj4g3v0462670 Lj4g3v0462680 Lj4g3v0472940 Lj4g3v0473040 Lj4g3v0473180 Lj4g3v0473490
Lj4g3v0473800 Lj4g3v0483830 Lj4g3v0484340 Lj4g3v0484360 Lj4g3v0484390 Lj4g3v0484760 Lj4g3v0484780 Lj4g3v0484810 Lj4g3v0484840 Lj4g3v0484860 Lj4g3v0484890 Lj4g3v0484910 Lj4g3v0485410 Lj4g3v0485610 Lj4g3v0485910 Lj4g3v0485930 Lj4g3v0485950 Lj4g3v0486130 Lj4g3v0486310 Lj4g3v0496490 Lj4g3v0496500 Lj4g3v0496520 Lj4g3v0496550 Lj4g3v0496650 Lj4g3v0496760
